KBase model GCF_000025865.1: Fatty acid biosynthesis
Organism: Methanohalophilus mahii DSM 5219
6 reactions and 2 genes.
The model file names no subsystems; reactions are grouped by the subsystem or pathway that their identifiers have in BiGG, VMH, KEGG or MetaCyc, so a group may be only a fragment of its pathway.

1. biotin-carboxyl-carrier-protein:carbon-dioxide ligase (ADP-forming) (rxn06672_c0), EC 6.3.4.14
   ATP + H2CO3 + Holo-[carboxylase] <-> ADP + Phosphate + H+ + Carboxybiotin-carboxyl-carrier protein  (cytosol)
   Genes: MMAH_RS03135

2. fatty-acid--CoA ligase (hexadecenoate), peroxisomal (rxn09450_c0)
   ATP + CoA + hexadecenoate -> PPi + AMP + Hexadecenoyl-CoA  (cytosol)
   Genes: MMAH_RS05735

3. Palmitate:CoA ligase (AMP-forming) (rxn00947_c0), EC 6.2.1.3
   ATP + CoA + Palmitate -> PPi + AMP + H+ + Palmitoyl-CoA  (cytosol)
   Genes: MMAH_RS05735

4. fatty-acyl-ACP synthase (n-C14:0ACP), mitochondrial (rxn09436_c0)
   H2O + 2 NADP + CO2 + Myristoyl-ACP + ACP -> 2 NADPH + 2 H+ + Dodecanoyl-ACP + Malonyl-acyl-carrierprotein-  (cytosol)

5. Myristicoyl-CoA desaturase (n-C14:0CoA -> n-C14:1CoA) (rxn09460_c0)
   2 H2O + NADP + Tetradecenoyl-CoA -> NADPH + O2 + 2 H+ + Myristoyl-CoA  (cytosol)

6. FabH (rxn08766_c0), EC 2.3.1.180
   CoA + CO2 + Acetoacetyl-ACP -> Acetyl-CoA + Malonyl-acyl-carrierprotein-  (cytosol)